Cell Envelope Biosynthesis in Shewanella algae MARS 14
Subsystem of EMBL GEMs Shewanella algae MARS 14, a genome-scale metabolic model of Shewanella algae MARS 14. It holds 118 reactions and 49 genes.
The model file names no subsystems; reactions are grouped by the subsystem or pathway that their identifiers have in BiGG, VMH, KEGG or MetaCyc, so a group may be only a fragment of its pathway.

1. 3-oxoacyl-[acyl-carrier-protein] reductase (n-C4:0), EC 1.1.1.100
   Acetoacetyl-ACP + H+ + NADPH <-> (3R)-3-Hydroxyacyl-[acyl-carrier protein] + NADP+  (cytosol)
   Genes: fabG or E1N14_RS07830 or WP_044733574.1 or WP_044735011.1

2. 3-hydroxyacyl-[acyl-carrier-protein] dehydratase (n-C4:0), EC 4.2.1.58
   (3R)-3-Hydroxyacyl-[acyl-carrier protein] -> But-2-enoyl-[acyl-carrier protein] + H2O  (cytosol)
   Genes: fabA or fabZ

3. Enoyl-[acyl-carrier-protein] reductase (NADH) (n-C4:0), EC 2.3.1.-
   But-2-enoyl-[acyl-carrier protein] + H+ + NADH -> Butyryl-ACP (n-C4:0ACP) + NAD+  (cytosol)
   Genes: E1N14_RS02325

4. 3-oxoacyl-[acyl-carrier-protein] synthase (n-C6:0), EC 2.3.1.86
   Butyryl-ACP (n-C4:0ACP) + H+ + Malonyl-[acyl-carrier protein] -> 3-Oxohexanoyl-[acyl-carrier protein] + Acyl carrier protein + CO2  (cytosol)
   Genes: fabF or E1N14_RS13080 or WP_044734291.1 or WP_044735415.1

5. 3-oxoacyl-[acyl-carrier-protein] reductase (n-C6:0), EC 2.3.1.86
   3-Oxohexanoyl-[acyl-carrier protein] + H+ + NADPH <-> (R)-3-Hydroxyhexanoyl-[acyl-carrier protein] + NADP+  (cytosol)
   Genes: fabG or E1N14_RS07830 or WP_044733574.1 or WP_044735011.1

6. 3-hydroxyacyl-[acyl-carrier-protein] dehydratase (n-C6:0), EC 4.2.1.59
   (R)-3-Hydroxyhexanoyl-[acyl-carrier protein] -> H2O + Trans-Hex-2-enoyl-[acyl-carrier protein]  (cytosol)
   Genes: fabA or fabZ

7. Enoyl-[acyl-carrier-protein] reductase (NADH) (n-C6:0), EC 2.3.1.-
   H+ + NADH + Trans-Hex-2-enoyl-[acyl-carrier protein] -> Hexanoyl-ACP (n-C6:0ACP) + NAD+  (cytosol)
   Genes: E1N14_RS02325

8. 3-oxoacyl-[acyl-carrier-protein] synthase (n-C8:0), EC 2.3.1.86
   H+ + Hexanoyl-ACP (n-C6:0ACP) + Malonyl-[acyl-carrier protein] -> 3-Oxooctanoyl-[acyl-carrier protein] + Acyl carrier protein + CO2  (cytosol)
   Genes: fabF or E1N14_RS13080 or WP_044734291.1 or WP_044735415.1

9. 3-oxoacyl-[acyl-carrier-protein] reductase (n-C8:0), EC 2.3.1.86
   3-Oxooctanoyl-[acyl-carrier protein] + H+ + NADPH <-> (R)-3-Hydroxyoctanoyl-[acyl-carrier protein] + NADP+  (cytosol)
   Genes: fabG or E1N14_RS07830 or WP_044733574.1 or WP_044735011.1

10. 3-hydroxyacyl-[acyl-carrier-protein] dehydratase (n-C8:0), EC 4.2.1.59
   (R)-3-Hydroxyoctanoyl-[acyl-carrier protein] -> H2O + Trans-Oct-2-enoyl-[acyl-carrier protein]  (cytosol)
   Genes: fabA or fabZ

11. Enoyl-[acyl-carrier-protein] reductase (NADH) (n-C8:0), EC 2.3.1.-
   H+ + NADH + Trans-Oct-2-enoyl-[acyl-carrier protein] -> NAD+ + Octanoyl-ACP (n-C8:0ACP)  (cytosol)
   Genes: E1N14_RS02325

12. 3-oxoacyl-[acyl-carrier-protein] synthase (n-C10:0), EC 2.3.1.86
   H+ + Malonyl-[acyl-carrier protein] + Octanoyl-ACP (n-C8:0ACP) -> 3-Oxodecanoyl-[acyl-carrier protein] + Acyl carrier protein + CO2  (cytosol)
   Genes: fabF or E1N14_RS13080 or WP_044734291.1 or WP_044735415.1

13. 3-oxoacyl-[acyl-carrier-protein] reductase (n-C10:0), EC 2.3.1.86
   3-Oxodecanoyl-[acyl-carrier protein] + H+ + NADPH <-> (R)-3-Hydroxydecanoyl-[acyl-carrier protein] + NADP+  (cytosol)
   Genes: fabG or E1N14_RS07830 or WP_044733574.1 or WP_044735011.1

14. 3-hydroxyacyl-[acyl-carrier-protein] dehydratase (n-C10:0), EC 4.2.1.59
   (R)-3-Hydroxydecanoyl-[acyl-carrier protein] -> H2O + Trans-Dec-2-enoyl-[acyl-carrier protein]  (cytosol)
   Genes: fabA or fabZ

15. Enoyl-[acyl-carrier-protein] reductase (NADH) (n-C10:0), EC 2.3.1.-
   H+ + NADH + Trans-Dec-2-enoyl-[acyl-carrier protein] -> Decanoyl-ACP (n-C10:0ACP) + NAD+  (cytosol)
   Genes: E1N14_RS02325

16. 3-oxoacyl-[acyl-carrier-protein] synthase (n-C12:0), EC 2.3.1.86
   Decanoyl-ACP (n-C10:0ACP) + H+ + Malonyl-[acyl-carrier protein] -> 3-Oxododecanoyl-[acyl-carrier protein] + Acyl carrier protein + CO2  (cytosol)
   Genes: fabF or E1N14_RS13080 or WP_044734291.1 or WP_044735415.1

17. 3-oxoacyl-[acyl-carrier-protein] reductase (n-C12:0), EC 2.3.1.86
   3-Oxododecanoyl-[acyl-carrier protein] + H+ + NADPH <-> (R)-3-Hydroxydodecanoyl-[acyl-carrier protein] + NADP+  (cytosol)
   Genes: fabG or E1N14_RS07830 or WP_044733574.1 or WP_044735011.1

18. 3-hydroxyacyl-[acyl-carrier-protein] dehydratase (n-C12:0), EC 4.2.1.59
   (R)-3-Hydroxydodecanoyl-[acyl-carrier protein] -> H2O + Trans-Dodec-2-enoyl-[acyl-carrier protein]  (cytosol)
   Genes: fabA or fabZ

19. Enoyl-[acyl-carrier-protein] reductase (NADH) (n-C12:0), EC 2.3.1.-
   H+ + NADH + Trans-Dodec-2-enoyl-[acyl-carrier protein] -> Dodecanoyl-ACP (n-C12:0ACP) + NAD+  (cytosol)
   Genes: E1N14_RS02325

20. 3-oxoacyl-[acyl-carrier-protein] synthase (n-C14:0), EC 2.3.1.86
   Dodecanoyl-ACP (n-C12:0ACP) + H+ + Malonyl-[acyl-carrier protein] -> 3-Oxotetradecanoyl-[acyl-carrier protein] + Acyl carrier protein + CO2  (cytosol)
   Genes: fabF or E1N14_RS13080 or WP_044734291.1 or WP_044735415.1

21. 3-oxoacyl-[acyl-carrier-protein] reductase (n-C14:0), EC 2.3.1.86
   3-Oxotetradecanoyl-[acyl-carrier protein] + H+ + NADPH <-> (R)-3-Hydroxytetradecanoyl-[acyl-carrier protein] + NADP+  (cytosol)
   Genes: fabG or E1N14_RS07830 or WP_044733574.1 or WP_044735011.1

22. 3-hydroxyacyl-[acyl-carrier-protein] dehydratase (n-C14:0), EC 4.2.1.59
   (R)-3-Hydroxytetradecanoyl-[acyl-carrier protein] -> H2O + Trans-Tetradec-2-enoyl-[acyl-carrier protein]  (cytosol)
   Genes: fabA or fabZ

23. Enoyl-[acyl-carrier-protein] reductase (NADH) (n-C14:0), EC 2.3.1.-
   H+ + NADH + Trans-Tetradec-2-enoyl-[acyl-carrier protein] -> Myristoyl-ACP (n-C14:0ACP) + NAD+  (cytosol)
   Genes: E1N14_RS02325

24. 3-oxoacyl-[acyl-carrier-protein] synthase (n-C16:0), EC 2.3.1.86
   H+ + Malonyl-[acyl-carrier protein] + Myristoyl-ACP (n-C14:0ACP) -> 3-Oxohexadecanoyl-[acyl-carrier protein] + Acyl carrier protein + CO2  (cytosol)
   Genes: fabF or E1N14_RS13080 or WP_044734291.1 or WP_044735415.1

25. 3-oxoacyl-[acyl-carrier-protein] reductase (n-C16:0), EC 2.3.1.86
   3-Oxohexadecanoyl-[acyl-carrier protein] + H+ + NADPH <-> R-3-hydroxypalmitoyl-[acyl-carrier protein] + NADP+  (cytosol)
   Genes: fabG or E1N14_RS07830 or WP_044733574.1 or WP_044735011.1

26. 3-hydroxyacyl-[acyl-carrier-protein] dehydratase (n-C16:0), EC 4.2.1.59
   R-3-hydroxypalmitoyl-[acyl-carrier protein] -> H2O + Trans-Hexadec-2-enoyl-[acyl-carrier protein]  (cytosol)
   Genes: fabA or fabZ

27. Enoyl-[acyl-carrier-protein] reductase (NADH) (n-C16:0), EC 1.3.1.9
   H+ + NADH + Trans-Hexadec-2-enoyl-[acyl-carrier protein] -> NAD+ + Palmitoyl-ACP (n-C16:0ACP)  (cytosol)
   Genes: E1N14_RS02325

28. 3-oxoacyl-[acyl-carrier-protein] synthase (n-C18:0), EC 2.3.1.41
   H+ + Malonyl-[acyl-carrier protein] + Palmitoyl-ACP (n-C16:0ACP) -> 3-Oxooctadecanoyl-[acyl-carrier protein] + Acyl carrier protein + CO2  (cytosol)
   Genes: fabF or E1N14_RS13080 or WP_044734291.1 or WP_044735415.1

29. 3-oxoacyl-[acyl-carrier-protein] reductase (n-C18:0), EC 1.1.1.100
   3-Oxooctadecanoyl-[acyl-carrier protein] + H+ + NADPH <-> (R)-3-Hydroxyoctadecanoyl-[acyl-carrier protein] + NADP+  (cytosol)
   Genes: fabG or E1N14_RS07830 or WP_044733574.1 or WP_044735011.1

30. 3-hydroxyacyl-[acyl-carrier-protein] dehydratase (n-C18:0), EC 4.2.1.61
   (R)-3-Hydroxyoctadecanoyl-[acyl-carrier protein] -> H2O + Trans-octadec-2-enoyl-[acyl-carrier protein]  (cytosol)
   Genes: fabA or fabZ

31. Enoyl-[acyl-carrier-protein] reductase (NADH) (n-C18:0), EC 1.3.1.9
   H+ + NADH + Trans-octadec-2-enoyl-[acyl-carrier protein] -> NAD+ + Octadecanoyl-ACP (n-C18:0ACP)  (cytosol)
   Genes: E1N14_RS02325

32. Acyl-[acyl-carrier-protein] synthetase (n-C14:0), EC 6.2.1.20
   Acyl carrier protein + ATP + Tetradecanoate (n-C14:0) -> AMP + Myristoyl-ACP (n-C14:0ACP) + Diphosphate  (cytosol)
   Genes: WP_044733370.1 or WP_052658143.1

33. Fatty-acyl-ACP hydrolase, EC 3.1.2.14
   H2O + Myristoyl-ACP (n-C14:0ACP) -> Acyl carrier protein + H+ + Tetradecanoate (n-C14:0)  (cytosol)
   Genes: E1N14_RS14250

34. Acyl-[acyl-carrier-protein] synthetase  (n-C14:1), EC 6.2.1.20
   Acyl carrier protein + ATP + Tetradecenoate (n-C14:1) -> AMP + Diphosphate + Cis-tetradec-7-enoyl-[acyl-carrier protein] (n-C14:1)  (cytosol)
   Genes: WP_044733370.1 or WP_052658143.1

35. 3-oxoacyl-[acyl-carrier-protein] synthase (n-C16:1), EC 2.3.1.41
   H+ + Malonyl-[acyl-carrier protein] + Cis-tetradec-7-enoyl-[acyl-carrier protein] (n-C14:1) -> 3-oxo-cis-palm-9-eoyl-[acyl-carrier protein] + Acyl carrier protein + CO2  (cytosol)
   Genes: E1N14_RS13080 or WP_044734291.1 or WP_044735415.1

36. 3-oxoacyl-[acyl-carrier-protein] reductase (n-C16:1), EC 1.1.1.100
   3-oxo-cis-palm-9-eoyl-[acyl-carrier protein] + H+ + NADPH -> (R)-3-hydroxy-cis-palm-9-eoyl-[acyl-carrier protein] + NADP+  (cytosol)
   Genes: fabG or E1N14_RS07830 or WP_044733574.1 or WP_044735011.1

37. 3-hydroxyacyl-[acyl-carrier-protein] dehydratase (n-C16:1), EC 4.2.1.61
   (R)-3-hydroxy-cis-palm-9-eoyl-[acyl-carrier protein] -> H2O + Trans-3-cis-9-palmitoleoyl-[acyl-carrier protein]  (cytosol)
   Genes: fabA or fabZ

38. Enoyl-[acyl-carrier-protein] reductase (NADH) (n-C16:1), EC 1.3.1.9
   H+ + NADH + Trans-3-cis-9-palmitoleoyl-[acyl-carrier protein] -> Cis-hexadec-9-enoyl-[acyl-carrier protein] (n-C16:1) + NAD+  (cytosol)
   Genes: E1N14_RS02325

39. 3-oxoacyl-[acyl-carrier-protein] synthase (n-C18:1), EC 2.3.1.179
   H+ + Cis-hexadec-9-enoyl-[acyl-carrier protein] (n-C16:1) + Malonyl-[acyl-carrier protein] -> 3-oxo-cis-vacc-11-enoyl-[acyl-carrier protein] + Acyl carrier protein + CO2  (cytosol)
   Genes: fabF or E1N14_RS13080 or WP_044734291.1 or WP_044735415.1

40. 3-oxoacyl-[acyl-carrier-protein] reductase (n-C18:1), EC 1.1.1.100
   3-oxo-cis-vacc-11-enoyl-[acyl-carrier protein] + H+ + NADPH -> (R)-3-hydroxy-cis-vacc-11-enoyl-[acyl-carrier protein] + NADP+  (cytosol)
   Genes: fabG or E1N14_RS07830 or WP_044733574.1 or WP_044735011.1

41. 3-hydroxyacyl-[acyl-carrier-protein] dehydratase (n-C18:1), EC 4.2.1.61
   (R)-3-hydroxy-cis-vacc-11-enoyl-[acyl-carrier protein] -> H2O + Trans-3-cis-11-vacceoyl-[acyl-carrier protein]  (cytosol)
   Genes: fabA or fabZ

42. Enoyl-[acyl-carrier-protein] reductase (NADH) (n-C18:1), EC 1.3.1.9
   H+ + NADH + Trans-3-cis-11-vacceoyl-[acyl-carrier protein] -> NAD+ + Cis-octadec-11-enoyl-[acyl-carrier protein] (n-C18:1)  (cytosol)
   Genes: E1N14_RS02325

43. Acyl-[acyl-carrier-protein] synthetase  (n-C16:0), EC 6.2.1.20
   Acyl carrier protein + ATP + Hexadecanoate (n-C16:0) -> AMP + Palmitoyl-ACP (n-C16:0ACP) + Diphosphate  (cytosol)
   Genes: WP_044733370.1 or WP_052658143.1

44. Fatty-acyl-ACP hydrolase, EC 3.1.2.14
   H2O + Palmitoyl-ACP (n-C16:0ACP) -> Acyl carrier protein + H+ + Hexadecanoate (n-C16:0)  (cytosol)
   Genes: E1N14_RS14250

45. Acyl-[acyl-carrier-protein] synthetase  (n-C16:1)
   Acyl carrier protein + ATP + Hexadecenoate (n-C16:1) -> AMP + Cis-hexadec-9-enoyl-[acyl-carrier protein] (n-C16:1) + Diphosphate  (cytosol)
   Genes: WP_044733370.1 or WP_052658143.1

46. Fatty-acyl-ACP hydrolase, EC 3.1.2.14
   H2O + Cis-hexadec-9-enoyl-[acyl-carrier protein] (n-C16:1) -> Acyl carrier protein + H+ + Hexadecenoate (n-C16:1)  (cytosol)
   Genes: E1N14_RS14250

47. Acyl-[acyl-carrier-protein] synthetase  (n-C18:1)
   Acyl carrier protein + ATP + Octadecenoate (n-C18:1) -> AMP + Cis-octadec-11-enoyl-[acyl-carrier protein] (n-C18:1) + Diphosphate  (cytosol)
   Genes: WP_044733370.1 or WP_052658143.1

48. Acyl-[acyl-carrier-protein] synthetase  (n-C18:0), EC 6.2.1.20
   Acyl carrier protein + ATP + Octadecanoate (n-C18:0) -> AMP + Octadecanoyl-ACP (n-C18:0ACP) + Diphosphate  (cytosol)
   Genes: WP_044733370.1 or WP_052658143.1

49. Acyl-[acyl-carrier-protein] synthetase  (n-C12:0), EC 6.2.1.
   Acyl carrier protein + ATP + Dodecanoate (n-C12:0) -> AMP + Dodecanoyl-ACP (n-C12:0ACP) + Diphosphate  (cytosol)
   Genes: WP_044733370.1 or WP_052658143.1

50. Fatty-acyl-ACP hydrolase, EC 3.1.2.21
   Dodecanoyl-ACP (n-C12:0ACP) + H2O -> Acyl carrier protein + Dodecanoate (n-C12:0) + H+  (cytosol)
   Genes: E1N14_RS14250

51. Acyl-[acyl-carrier-protein] synthetase  (n-C10:0), EC 6.2.1.20
   Acyl carrier protein + ATP + Decanoate (n-C10:0) -> AMP + Decanoyl-ACP (n-C10:0ACP) + Diphosphate  (cytosol)
   Genes: WP_044733370.1 or WP_052658143.1

52. Fatty-acyl-ACP hydrolase, EC 3.1.2.21
   Decanoyl-ACP (n-C10:0ACP) + H2O -> Acyl carrier protein + Decanoate (n-C10:0) + H+  (cytosol)
   Genes: E1N14_RS14250

53. Acyl-[acyl-carrier-protein] synthetase  (n-C8:0), EC 6.2.1.
   Acyl carrier protein + ATP + Octanoate (n-C8:0) -> AMP + Octanoyl-ACP (n-C8:0ACP) + Diphosphate  (cytosol)
   Genes: WP_044733370.1 or WP_052658143.1

54. Fatty-acyl-ACP hydrolase, EC 3.1.2.21
   H2O + Octanoyl-ACP (n-C8:0ACP) -> Acyl carrier protein + H+ + Octanoate (n-C8:0)  (cytosol)
   Genes: E1N14_RS14250

55. Fatty-acyl-ACP hydrolase, EC 3.1.2.14
   H2O + Cis-tetradec-7-enoyl-[acyl-carrier protein] (n-C14:1) -> Acyl carrier protein + H+ + Tetradecenoate (n-C14:1)  (cytosol)
   Genes: E1N14_RS14250

56. Trans-2-decenoyl-ACP isomerase
   Trans-Dec-2-enoyl-[acyl-carrier protein] <-> Cis-dec-3-enoyl-[acyl-carrier protein] (n-C10:1)  (cytosol)
   Genes: fabA

57. 3-oxoacyl-[acyl-carrier-protein] synthase (n-C12:1), EC 2.3.1.41
   Cis-dec-3-enoyl-[acyl-carrier protein] (n-C10:1) + H+ + Malonyl-[acyl-carrier protein] -> 3-oxo-cis-dodec-5-enoyl-[acyl-carrier protein] + Acyl carrier protein + CO2  (cytosol)
   Genes: E1N14_RS13080 or WP_044734291.1 or WP_044735415.1

58. 3-oxoacyl-[acyl-carrier-protein] reductase (n-C12:1), EC 1.1.1.100
   3-oxo-cis-dodec-5-enoyl-[acyl-carrier protein] + H+ + NADPH -> (R)-3-hydroxy-cis-dodec-5-enoyl-[acyl-carrier protein] + NADP+  (cytosol)
   Genes: fabG or E1N14_RS07830 or WP_044733574.1 or WP_044735011.1

59. 3-hydroxyacyl-[acyl-carrier-protein] dehydratase (n-C12:1), EC 4.2.1.61
   (R)-3-hydroxy-cis-dodec-5-enoyl-[acyl-carrier protein] -> H2O + Trans-3-cis-5-dodecenoyl-[acyl-carrier protein]  (cytosol)
   Genes: fabA or fabZ

60. Enoyl-[acyl-carrier-protein] reductase (NADH) (n-C12:1), EC 1.3.1.9
   H+ + NADH + Trans-3-cis-5-dodecenoyl-[acyl-carrier protein] -> Cis-dodec-5-enoyl-[acyl-carrier protein] (n-C12:1) + NAD+  (cytosol)
   Genes: E1N14_RS02325

61. 3-oxoacyl-[acyl-carrier-protein] synthase (n-C14:1), EC 2.3.1.41
   Cis-dodec-5-enoyl-[acyl-carrier protein] (n-C12:1) + H+ + Malonyl-[acyl-carrier protein] -> 3-oxo-cis-myristol-7-eoyl-[acyl-carrier protein] + Acyl carrier protein + CO2  (cytosol)
   Genes: E1N14_RS13080 or WP_044734291.1 or WP_044735415.1

62. 3-oxoacyl-[acyl-carrier-protein] reductase (n-C14:1), EC 1.1.1.100
   3-oxo-cis-myristol-7-eoyl-[acyl-carrier protein] + H+ + NADPH -> (R)-3-hydroxy-cis-myristol-7-eoyl-[acyl-carrier protein] + NADP+  (cytosol)
   Genes: fabG or E1N14_RS07830 or WP_044733574.1 or WP_044735011.1

63. 3-hydroxyacyl-[acyl-carrier-protein] dehydratase (n-C14:1), EC 4.2.1.61
   (R)-3-hydroxy-cis-myristol-7-eoyl-[acyl-carrier protein] -> H2O + Trans-3-cis-7-myristoleoyl-[acyl-carrier protein]  (cytosol)
   Genes: fabA or fabZ

64. Enoyl-[acyl-carrier-protein] reductase (NADH) (n-C14:1), EC 1.3.1.9
   H+ + NADH + Trans-3-cis-7-myristoleoyl-[acyl-carrier protein] -> NAD+ + Cis-tetradec-7-enoyl-[acyl-carrier protein] (n-C14:1)  (cytosol)
   Genes: E1N14_RS02325

65. D-alanine-D-alanine ligase (reversible), EC 6.3.2.4
   2 D-Alanine + ATP <-> ADP + D-Alanyl-D-alanine + H+ + Phosphate  (cytosol)
   Genes: WP_044734407.1

66. UDP-N-acetylmuramoyl-L-alanyl-D-glutamyl-meso-2,6-diaminopimeloyl-D-alanyl-D-alanine synthetase, EC 6.3.2.10
   D-Alanyl-D-alanine + ATP + UDP-N-acetylmuramoyl-L-alanyl-D-gamma-glutamyl-meso-2,6-diaminopimelate -> ADP + H+ + Phosphate + UDP-N-acetylmuramoyl-L-alanyl-D-glutamyl-meso-2,6-diaminopimeloyl-D-alanyl-D-alanine  (cytosol)
   Genes: WP_044733547.1

67. Phospho-N-acetylmuramoyl-pentapeptide-transferase (meso-2,6-diaminopimelate), EC 2.7.8.13
   Undecaprenyl phosphate + UDP-N-acetylmuramoyl-L-alanyl-D-glutamyl-meso-2,6-diaminopimeloyl-D-alanyl-D-alanine -> Undecaprenyl-diphospho-N-acetylmuramoyl-L-alanyl-D-glutamyl-meso-2,6-diaminopimeloyl-D-alanyl-D-alanine + UMP  (cytosol)
   Genes: WP_044733548.1

68. UDP-N-acetylglucosamine-N-acetylmuramyl-(pentapeptide)pyrophosphoryl-undecaprenol N-acetylglucosamine transferase, EC 2.4.1.227
   UDP-N-acetyl-D-glucosamine + Undecaprenyl-diphospho-N-acetylmuramoyl-L-alanyl-D-glutamyl-meso-2,6-diaminopimeloyl-D-alanyl-D-alanine -> H+ + Undecaprenyl-diphospho-N-acetylmuramoyl-(N-acetylglucosamine)-L-ala-D-glu-meso-2,6-diaminopimeloyl-D-ala-D-ala + UDP  (cytosol)
   Genes: WP_044733550.1

69. Fatty-acid-CoA ligase (decanoate transport via vectoral Co-A coupling)
   ATP [cytosol] + CoA [cytosol] + Decanoate (n-C10:0) [periplasm] + H+ [periplasm] -> AMP [cytosol] + Decanoyl-CoA (n-C10:0CoA) [cytosol] + H+ [cytosol] + Diphosphate [cytosol]
   Genes: WP_028781476.1 or WP_044733785.1 or WP_044734705.1

70. Fatty-acid-CoA thioesterase (decanoate), EC 3.1.2.2
   Decanoyl-CoA (n-C10:0CoA) + H2O -> CoA + Decanoate (n-C10:0) + H+  (cytosol)
   Genes: tesB

71. Fatty-acid-CoA ligase (dodecanoate transport via vectoral Co-A coupling)
   ATP [cytosol] + CoA [cytosol] + Dodecanoate (n-C12:0) [periplasm] + H+ [periplasm] -> AMP [cytosol] + Dodecanoyl-CoA (n-C12:0CoA) [cytosol] + H+ [cytosol] + Diphosphate [cytosol]
   Genes: WP_028781476.1 or WP_044733785.1 or WP_044734705.1

72. Fatty-acid-CoA thioesterase (dodecanoate), EC 3.1.2.2
   Dodecanoyl-CoA (n-C12:0CoA) + H2O -> CoA + Dodecanoate (n-C12:0) + H+  (cytosol)
   Genes: tesB

73. Fatty-acid-CoA ligase (tetradecanoate transport via vectoral Co-A coupling)
   ATP [cytosol] + CoA [cytosol] + H+ [periplasm] + Tetradecanoate (n-C14:0) [periplasm] -> AMP [cytosol] + H+ [cytosol] + Diphosphate [cytosol] + Tetradecanoyl-CoA (n-C14:0CoA) [cytosol]
   Genes: WP_028781476.1 or WP_044733785.1 or WP_044734705.1

74. Fatty-acid-CoA thioesterase (tetradecanoate), EC 3.1.2.2
   H2O + Tetradecanoyl-CoA (n-C14:0CoA) -> CoA + H+ + Tetradecanoate (n-C14:0)  (cytosol)
   Genes: E1N14_RS12410 or tesB

75. Fatty-acid-CoA ligase (tetradecenoate transport via vectoral Co-A coupling)
   ATP [cytosol] + CoA [cytosol] + H+ [periplasm] + Tetradecenoate (n-C14:1) [periplasm] -> AMP [cytosol] + H+ [cytosol] + Diphosphate [cytosol] + Tetradecenoyl-CoA (n-C14:1CoA) [cytosol]
   Genes: WP_028781476.1 or WP_044734705.1

76. Fatty-acid-CoA thioesterase (tetradecenoate)
   H2O + Tetradecenoyl-CoA (n-C14:1CoA) -> CoA + H+ + Tetradecenoate (n-C14:1)  (cytosol)
   Genes: tesB

77. Fatty-acid-CoA ligase (hexadecanoate transport via vectoral Co-A coupling)
   ATP [cytosol] + CoA [cytosol] + H+ [periplasm] + Hexadecanoate (n-C16:0) [periplasm] -> AMP [cytosol] + H+ [cytosol] + Palmitoyl-CoA (n-C16:0CoA) [cytosol] + Diphosphate [cytosol]
   Genes: WP_028781476.1 or WP_044733785.1 or WP_044734705.1

78. Fatty-acid-CoA thioesterase (hexadecanoate), EC 3.1.2.22
   H2O + Palmitoyl-CoA (n-C16:0CoA) -> CoA + H+ + Hexadecanoate (n-C16:0)  (cytosol)
   Genes: E1N14_RS12410 or tesB

79. Fatty-acid-CoA ligase (hexadecenoate transport via vectoral Co-A coupling)
   ATP [cytosol] + CoA [cytosol] + H+ [periplasm] + Hexadecenoate (n-C16:1) [periplasm] -> AMP [cytosol] + H+ [cytosol] + Hexadecenoyl-CoA (n-C16:1CoA) [cytosol] + Diphosphate [cytosol]
   Genes: WP_028781476.1 or WP_044734705.1

80. Fatty-acid-CoA thioesterase (hexadecenoate)
   H2O + Hexadecenoyl-CoA (n-C16:1CoA) -> CoA + H+ + Hexadecenoate (n-C16:1)  (cytosol)
   Genes: E1N14_RS12410 or tesB

81. Fatty-acid-CoA ligase (octadecanoate transport via vectoral Co-A coupling)
   ATP [cytosol] + CoA [cytosol] + H+ [periplasm] + Octadecanoate (n-C18:0) [periplasm] -> AMP [cytosol] + H+ [cytosol] + Diphosphate [cytosol] + Stearoyl-CoA (n-C18:0CoA) [cytosol]
   Genes: WP_028781476.1 or WP_044734705.1

82. Fatty-acid-CoA thioesterase (octadecanoate), EC 3.1.2.2
   H2O + Stearoyl-CoA (n-C18:0CoA) -> CoA + H+ + Octadecanoate (n-C18:0)  (cytosol)
   Genes: tesB

83. Fatty-acid-CoA ligase (octadecenoate transport via vectoral Co-A coupling)
   ATP [cytosol] + CoA [cytosol] + H+ [periplasm] + Octadecenoate (n-C18:1) [periplasm] -> AMP [cytosol] + H+ [cytosol] + Octadecenoyl-CoA (n-C18:1CoA) [cytosol] + Diphosphate [cytosol]
   Genes: WP_028781476.1 or WP_044734705.1

84. Fatty-acid-CoA thioesterase (octadecenoate)
   H2O + Octadecenoyl-CoA (n-C18:1CoA) -> CoA + H+ + Octadecenoate (n-C18:1)  (cytosol)
   Genes: tesB

85. Fatty-acid-CoA ligase (hexanoate transport via vectoral Co-A coupling)
   ATP [cytosol] + CoA [cytosol] + H+ [periplasm] + Hexanoate (n-C6:0) [periplasm] -> AMP [cytosol] + H+ [cytosol] + Hexanoyl-CoA (n-C6:0CoA) [cytosol] + Diphosphate [cytosol]
   Genes: WP_028781476.1 or WP_044733785.1 or WP_044734705.1

86. Fatty-acid-CoA thioesterase (hexanoate)
   H2O + Hexanoyl-CoA (n-C6:0CoA) -> CoA + H+ + Hexanoate (n-C6:0)  (cytosol)
   Genes: tesB

87. Fatty-acid-CoA ligase (octanoate transport via vectoral Co-A coupling)
   ATP [cytosol] + CoA [cytosol] + H+ [periplasm] + Octanoate (n-C8:0) [periplasm] -> AMP [cytosol] + H+ [cytosol] + Octanoyl-CoA (n-C8:0CoA) [cytosol] + Diphosphate [cytosol]
   Genes: WP_028781476.1 or WP_044733785.1 or WP_044734705.1

88. Fatty-acid-CoA thioesterase (octanoate)
   H2O + Octanoyl-CoA (n-C8:0CoA) -> CoA + H+ + Octanoate (n-C8:0)  (cytosol)
   Genes: tesB

89. Glucosamine-1-phosphate N-acetyltransferase, EC 2.3.1.157
   Acetyl-CoA + D-Glucosamine 1-phosphate -> N-Acetyl-D-glucosamine 1-phosphate + CoA + H+  (cytosol)
   Genes: WP_044735594.1

90. UDP-N-acetylglucosamine diphosphorylase, EC 2.7.7.23
   N-Acetyl-D-glucosamine 1-phosphate + H+ + UTP -> Diphosphate + UDP-N-acetyl-D-glucosamine  (cytosol)
   Genes: WP_044735594.1

91. UDP-N-acetylglucosamine 1-carboxyvinyltransferase, EC 2.5.1.7
   Phosphoenolpyruvate + UDP-N-acetyl-D-glucosamine -> Phosphate + UDP-N-acetyl-3-O-(1-carboxyvinyl)-D-glucosamine  (cytosol)
   Genes: WP_025888619.1

92. UDP-N-acetylenolpyruvoylglucosamine reductase, EC 1.3.1.98
   H+ + NADPH + UDP-N-acetyl-3-O-(1-carboxyvinyl)-D-glucosamine -> NADP+ + UDP-N-acetylmuramate  (cytosol)
   Genes: WP_044733355.1

93. UDP-N-acetylmuramoyl-L-alanine synthetase, EC 6.3.2.8
   L-Alanine + ATP + UDP-N-acetylmuramate -> ADP + H+ + Phosphate + UDP-N-acetylmuramoyl-L-alanine  (cytosol)
   Genes: WP_044733551.1

94. UDP-N-acetylmuramoyl-L-alanyl-D-glutamate synthetase, EC 6.3.2.9
   ATP + D-Glutamate + UDP-N-acetylmuramoyl-L-alanine -> ADP + H+ + Phosphate + UDP-N-acetylmuramoyl-L-alanyl-D-glutamate  (cytosol)
   Genes: murD

95. UDP-N-acetylmuramoyl-L-alanyl-D-glutamyl-meso-2,6-diaminopimelate synthetase, EC 6.3.2.13
   Meso-2,6-Diaminoheptanedioate + ATP + UDP-N-acetylmuramoyl-L-alanyl-D-glutamate -> ADP + H+ + Phosphate + UDP-N-acetylmuramoyl-L-alanyl-D-gamma-glutamyl-meso-2,6-diaminopimelate  (cytosol)
   Genes: WP_044733546.1

96. Alpha-D-glucose cytidylyltransferase, EC 2.7.7.33
   CTP + D-Glucose 1-phosphate + H+ <-> Diphosphate + CDP-glucose  (cytosol)
   Genes: WP_044734048.1

97. CDP glucose 4 6 dehydratase, EC 4.2.1.45
   CDP-glucose -> H2O + CDP-4-dehydro-6-deoxy-D-glucose  (cytosol)

98. CDP 4 dehydro 6 deoxyglucose reductase
   H+ + NADH + CDP-4-dehydro-6-deoxy-D-glucose -> H2O + NAD+ + CDP-4-dehydro-3-6-dideoxy-D-glucose  (cytosol)

99. CDP abequose synthase
   H+ + NADH + CDP-4-dehydro-3-6-dideoxy-D-glucose -> NAD+ + CDP-abequose  (cytosol)

100. Glucose-1-phosphate thymidylyltransferase, EC 2.7.7.24
   DTTP + D-Glucose 1-phosphate + H+ -> DTDPglucose + Diphosphate  (cytosol)
   Genes: WP_044734048.1 or WP_044734097.1

101. DTDPglucose 4,6-dehydratase, EC 4.2.1.46
   DTDPglucose -> DTDP-4-dehydro-6-deoxy-D-glucose + H2O  (cytosol)
   Genes: WP_044734046.1 or WP_044734049.1 or WP_044734096.1

102. DTDP-4-dehydrorhamnose 3,5-epimerase, EC 5.1.3.13
   DTDP-4-dehydro-6-deoxy-D-glucose -> DTDP-4-dehydro-6-deoxy-L-mannose  (cytosol)
   Genes: rfbC

103. DTDP-4-dehydrorhamnose reductase, EC 1.1.1.133
   DTDP-4-dehydro-6-deoxy-L-mannose + H+ + NADPH -> DTDP-L-rhamnose + NADP+  (cytosol)
   Genes: WP_082050216.1

104. UTP-glucose-1-phosphate uridylyltransferase (irreversible), EC 2.7.7.9
   D-Glucose 1-phosphate + H+ + UTP -> Diphosphate + UDPglucose  (cytosol)
   Genes: galU

105. UDPglucose 6-dehydrogenase, EC 1.1.1.22
   H2O + 2 NAD+ + UDPglucose -> 3 H+ + 2 NADH + UDP-D-glucuronate  (cytosol)
   Genes: WP_044734115.1

106. Glutamine-fructose-6-phosphate transaminase, EC 2.6.1.16
   D-Fructose 6-phosphate + L-Glutamine -> D-Glucosamine 6-phosphate + L-Glutamate  (cytosol)
   Genes: WP_044733970.1 or WP_044735592.1

107. Phosphoglucosamine mutase, EC 5.4.2.10
   D-Glucosamine 1-phosphate <-> D-Glucosamine 6-phosphate  (cytosol)
   Genes: WP_044734492.1 or WP_082050144.1

108. Glutamate racemase, EC 5.1.1.3
   D-Glutamate <-> L-Glutamate  (cytosol)
   Genes: WP_044733366.1

109. Mannose-1-phosphate guanylyltransferase (GDP), EC 2.7.7.22
   GDP + H+ + D-Mannose 1-phosphate -> GDP-D-mannose + Phosphate  (cytosol)
   Genes: WP_044735041.1

110. Myo-inositol 1-phosphatase, EC 3.1.3.25
   H2O + 1D-myo-Inositol 1-phosphate -> Myo-Inositol + Phosphate  (cytosol)
   Genes: WP_028781032.1

111. O-antigen Acetyl-Transferase
   Acetyl-CoA + Undecaprenyl diphosphate galactose-rhamnose-mannose-abequose -> CoA + Undecaprenyl diphosphate galactose-rhamnose-mannose-abequose-acetyl  (cytosol)

112. Phospholipase A (phosphatidylglycerol)
   H2O + 0.02 Phosphatidylglycerol (Ecoli) -> H+ + 0.36 Hexadecanoate (n-C16:0) + 0.07 Hexadecenoate (n-C16:1) + 0.5 Octadecenoate (n-C18:1) + 0.02 Tetradecanoate (n-C14:0) + 0.05 Tetradecenoate (n-C14:1) + 0.02 Acyl-glycerophosphoglycerol (E.coli)  (cytosol)

113. Lysophospholipase L (acyl-glycerophosphoglycerol)
   H2O + 0.02 Acyl-glycerophosphoglycerol (E.coli) -> Glycerophosphoglycerol + H+ + 0.36 Hexadecanoate (n-C16:0) + 0.07 Hexadecenoate (n-C16:1) + 0.5 Octadecenoate (n-C18:1) + 0.02 Tetradecanoate (n-C14:0) + 0.05 Tetradecenoate (n-C14:1)  (cytosol)
   Genes: WP_044735588.1

114. Phosphlipase A (phosphatidylethanolamine)
   H2O + 0.02 Phosphatidylethanolamine (ecoli) -> H+ + 0.36 Hexadecanoate (n-C16:0) + 0.07 Hexadecenoate (n-C16:1) + 0.5 Octadecenoate (n-C18:1) + 0.02 Tetradecanoate (n-C14:0) + 0.05 Tetradecenoate (n-C14:1) + 0.02 Acyl-glycerophosphoethanolamine (E.coli)  (cytosol)

115. Lysophospholipase L (acyl-glycerophosphoethanolamine)
   H2O + 0.02 Acyl-glycerophosphoethanolamine (E.coli) -> Sn-Glycero-3-phosphoethanolamine + H+ + 0.36 Hexadecanoate (n-C16:0) + 0.07 Hexadecenoate (n-C16:1) + 0.5 Octadecenoate (n-C18:1) + 0.02 Tetradecanoate (n-C14:0) + 0.05 Tetradecenoate (n-C14:1)  (cytosol)
   Genes: WP_044735588.1

116. Undecaprenyl-diphosphatase
   H2O + Undecaprenyl diphosphate -> H+ + Phosphate + Undecaprenyl phosphate  (cytosol)
   Genes: WP_044734967.1 or WP_044735363.1 or WP_052658221.1

117. Undecaprenyl phosphate 4-amino-4-deoxy L-arabinose synthase
   Undecaprenyl phosphate + Uridine 5''-diphospho-{beta}-4-deoxy-4-amino-L-arabinose -> Undecaprenyl phosphate-4-amino-4-deoxy-L-arabinose + UDP  (cytosol)

118. Undecaprenyl-diphosphatase (periplasm)
   H2O + Undecaprenyl diphosphate -> H+ + Phosphate + Undecaprenyl phosphate  (extracellular space)
   Genes: WP_044734967.1